EMBL GEMs Shewanella algae MARS 14: Fatty Acid Degradation
Organism: Shewanella algae MARS 14
3 reactions and 5 genes.
The model file names no subsystems; reactions are grouped by the subsystem or pathway that their identifiers have in BiGG, VMH, KEGG or MetaCyc, so a group may be only a fragment of its pathway.

- Crotonoyl-CoA + H+ + NADH => Butanoyl-CoA + NAD+ in the cytosol. Acyl-CoA dehydrogenase (butanoyl-CoA) (EC 1.3.99.2), encoded by E1N14_RS07810 or caiA.
- H+ + Trans-Hex-2-enoyl-CoA + NADH => Hexanoyl-CoA (n-C6:0CoA) + NAD+ in the cytosol. Acyl-CoA dehydrogenase (hexanoyl-CoA) (EC 1.3.1.44), encoded by E1N14_RS07810 or caiA or WP_044734422.1.
- ATP + CoA + Tetradecanoate (n-C14:0) => AMP + Diphosphate + Tetradecanoyl-CoA (n-C14:0CoA) in the cytosol. Fatty acid  CoA ligase  tetradecanoate, encoded by WP_044734705.1 or WP_052657986.1.

Genes: E1N14_RS07810, caiA, WP_044734422.1, WP_044734705.1, WP_052657986.1